One subsystem of EMBL GEMs Sporolactobacillus terrae DSM 11697, a genome-scale metabolic model of Sporolactobacillus terrae DSM 11697: 4 reactions and 3 genes.
The model file names no subsystems; reactions are grouped by the subsystem or pathway that their identifiers have in BiGG, VMH, KEGG or MetaCyc, so a group may be only a fragment of its pathway.

1. DCMP deaminase, EC 3.5.4.12
   DCMP + H+ + H2O <=> DUMP + Ammonium  (cytosol)
   Genes: WP_028976754.1

2. Pyrimidine-nucleoside phosphorylase (cytosine), EC 2.4.2.2
   Cytosine + Alpha-D-Ribose 1-phosphate => Cytidine + Phosphate  (cytosol)
   Genes: WP_028977117.1

3. ITP:cytidine 5'-phosphotransferase, EC 2.7.1.48
   Cytidine + ITP => CMP + H+ + IDP  (cytosol)
   Genes: WP_028976735.1

4. Uridine kinase (ITP:Uridine), EC 2.7.1.48
   ITP + Uridine => H+ + IDP + UMP  (cytosol)
   Genes: WP_028976735.1

Genes: WP_028976754.1, WP_028976735.1, WP_028977117.1

Subsystem: Pyrimidine metabolism